Type V secretion system in Olleya Bg11-27

Genome GCF_002831645.1 (Bacteroidota); 2 of 4 orthologous groups present.

- FhaC, Two-partner (type Vb) secretion system  protein, HlyB/FhaC/ShlB/HecB family (COG2831): CW732_RS10965 (WP_101018264.1, 1186 aa)
- TamB, Autotransporter translocation and assembly protein TamB (COG2911): CW732_RS11995 (WP_232735070.1, 1467 aa)
Not found in this genome: Hia (COG5295), EstA (COG5571)
